One subsystem of 698961.3 (emmamglass/bacterialvaginosis_interactions), a genome-scale metabolic model of Gardnerella bretellae: 33 reactions and 5 genes.
The model file names no subsystems; reactions are grouped by the subsystem or pathway that their identifiers have in BiGG, VMH, KEGG or MetaCyc, so a group may be only a fragment of its pathway.
The model names genes by KEGG entries, such as gva:HMPREF0424_0949. These are probably homologs, not this organism's own genes.

- Palmitate + ATP + CoA → Palmitoyl-CoA + PPi + AMP + H+ in the cytosol. Acyl-Coenzyme A Ligase (EC 6.2.1.3), encoded by gva:HMPREF0424_0949 or gva:HMPREF0424_0812 or gva:HMPREF0424_0860.
- ATP + Acetyl-CoA + H2CO3 → Malonyl-CoA + ADP + Phosphate + H+ in the cytosol. ACCOACr (EC 6.4.1.2), encoded by gva:HMPREF0424_1199.
- H+ + Malonyl-CoA + ACP ⇌ CoA + Malonyl-acyl-carrierprotein- in the cytosol. FabD (EC 2.3.1.39, 2.3.1.85, 2.3.1.86), encoded by gva:HMPREF0424_1197.
- Myristoyl-ACP + Malonyl-acyl-carrierprotein- ⇌ 3-oxohexadecanoyl-acp + CO2 + ACP in the cytosol. 3-oxoacyl-[acyl-carrier-protein] synthase (EC 2.3.1.179, 2.3.1.180, 2.3.1.41), encoded by gva:HMPREF0424_1197.
- R-3-hydroxypalmitoyl-acyl-carrierprotein- + NADP + 2 H+ ⇌ NADPH + 3-oxohexadecanoyl-acp in the cytosol. (3R)-3-Hydroxypalmitoyl-[acyl-carrier-protein]:NADP+ oxidoreductase (EC 1.1.1.100, 2.3.1.85, 2.3.1.86), encoded by gva:HMPREF0424_1197.
- Acetyl-ACP + Malonyl-acyl-carrierprotein- ⇌ Acetoacetyl-ACP + CO2 + ACP in the cytosol. Acetoacetyl-[Acyl-Carrier Protein] Synthase (EC 2.3.1.179, 2.3.1.180, 2.3.1.41), encoded by gva:HMPREF0424_1197.
- (R)-3-Hydroxybutanoyl-[acyl-carrier protein] + NADP ⇌ NADPH + Acetoacetyl-ACP in the cytosol. (3R)-3-Hydroxybutanoyl-[acyl-carrier protein]:NADP+ oxidoreductase (EC 1.1.1.100, 2.3.1.85, 2.3.1.86), encoded by gva:HMPREF0424_1197.
- hexadecanoyl-acp + H+ + Malonyl-acyl-carrierprotein- ⇌ 3-Oxostearoyl-[acp] + CO2 + ACP in the cytosol. 3-Oxoacyl-[Acyl-Carrier-Protein] Synthase Homolog (EC 2.3.1.-, 2.3.1.179, 2.3.1.41), encoded by gva:HMPREF0424_1197.
- Dodecanoyl-ACP + Malonyl-acyl-carrierprotein- ⇌ CO2 + 3-oxotetradecanoyl-acp + ACP in the cytosol. Beta-Ketoacyl-Acp Synthetase (EC 2.3.1.179, 2.3.1.180, 2.3.1.41), encoded by gva:HMPREF0424_1197.
- HMA + NADP ⇌ 3-oxotetradecanoyl-acp + NADPH in the cytosol. 3-Oxo-Meristoyl-[Acyl-Carrier Protein] Reductase (EC 1.1.1.100, 2.3.1.85, 2.3.1.86), encoded by gva:HMPREF0424_1197.
- Decanoyl-ACP + Malonyl-acyl-carrierprotein- ⇌ CO2 + 3-oxododecanoyl-acp + ACP in the cytosol. 3-oxo-dodecanoyl-[acyl-carrier protein] synthase (EC 2.3.1.179, 2.3.1.180, 2.3.1.41), encoded by gva:HMPREF0424_1197.
- D-3-Hydroxydodecanoyl-[acp] + NADP ⇌ 3-oxododecanoyl-acp + NADPH in the cytosol. 3-Oxo-Dodecanoyl-[Acyl-Carrier Protein] Reductase (EC 1.1.1.100, 2.3.1.85, 2.3.1.86), encoded by gva:HMPREF0424_1197.
- Octanoyl-ACP + Malonyl-acyl-carrierprotein- ⇌ 3-oxodecanoyl-acp + CO2 + ACP in the cytosol. 3-oxo-decanoyl-[acyl-carrier protein] synthase (EC 2.3.1.179, 2.3.1.180, 2.3.1.41), encoded by gva:HMPREF0424_1197.
- (R)-3-Hydroxydecanoyl-[acyl-carrier protein] + NADP ⇌ NADPH + H+ + 3-oxodecanoyl-acp in the cytosol. (3R)-3-Hydroxydecanoyl-[acyl-carrier-protein]:NADP+ oxidoreductase (EC 1.1.1.100, 2.3.1.85, 2.3.1.86), encoded by gva:HMPREF0424_1197.
- Acetyl-CoA + ACP ⇌ CoA + Acetyl-ACP in the cytosol. 3-oxoacyl-[acyl-carrier-protein] synthase III, beta-ketoacyl-ACP synthase III / 3-ketoacyl-acyl carrier protein synthase III (KAS III) (EC 2.3.1.179, 2.3.1.180, 2.3.1.38), encoded by gva:HMPREF0424_1197.
- Butyryl-ACP + Malonyl-acyl-carrierprotein- ⇌ 3-Oxohexanoyl-[acp] + CO2 + ACP in the cytosol. 3-oxo-hexanoyl-[acyl-carrier protein] synthase (EC 2.3.1.179, 2.3.1.180, 2.3.1.41), encoded by gva:HMPREF0424_1197.
- NADP + D-3-Hydroxyhexanoyl-[acp] ⇌ NADPH + 3-Oxohexanoyl-[acp] in the cytosol. 3-Hydroxyhexanoyl-[Acyl-Carrier Protein] Reductase (EC 1.1.1.100, 2.3.1.85, 2.3.1.86), encoded by gva:HMPREF0424_1197.
- H+ + Hexanoyl-ACP + Malonyl-acyl-carrierprotein- ⇌ CO2 + 3-oxooctanoyl-acp + ACP in the cytosol. 3-oxo-octanoyl-[acyl-carrier protein] synthase (EC 2.3.1.179, 2.3.1.180, 2.3.1.41), encoded by gva:HMPREF0424_1197.
- (R)-3-Hydroxyoctanoyl-[acyl-carrier protein] + NADP ⇌ 3-oxooctanoyl-acp + NADPH + H+ in the cytosol. (3R)-3-Hydroxyoctanoyl-[acyl-carrier-protein]:NADP+ oxidoreductase (EC 1.1.1.100, 2.3.1.85, 2.3.1.86), encoded by gva:HMPREF0424_1197.
- Dodecanoyl-ACP + NAD ⇌ (2E)-Dodecenoyl-[acp] + NADH + 2 H+ in the cytosol. Trans Dodec-2-Enoyl-[Acp] Reductase (EC 1.3.1.9, 2.3.1.86), encoded by gva:HMPREF0424_1197.
- D-3-Hydroxydodecanoyl-[acp] ⇌ H2O + (2E)-Dodecenoyl-[acp] in the cytosol. Fatty-Acid Synthase (EC 2.3.1.85, 2.3.1.86, 4.2.1.58), encoded by gva:HMPREF0424_1197.
- Decanoyl-ACP + NAD ⇌ (2E)-Decenoyl-[acp] + NADH + 2 H+ in the cytosol. 2enoyl-acp reductase (c10:0) (EC 1.3.1.9, 2.3.1.86), encoded by gva:HMPREF0424_1197.
- (R)-3-Hydroxydecanoyl-[acyl-carrier protein] ⇌ H2O + H+ + (2E)-Decenoyl-[acp] in the cytosol. Fatty-Acid Synthase (EC 2.3.1.85, 2.3.1.86, 4.2.1.58), encoded by gva:HMPREF0424_1197.
- (R)-3-Hydroxyoctanoyl-[acyl-carrier protein] ⇌ (2E)-Octenoyl-[acp] + H2O in the cytosol. Fatty-Acid Synthase (EC 2.3.1.85, 2.3.1.86, 4.2.1.58), encoded by gva:HMPREF0424_1197.
- Octanoyl-ACP + NAD ⇌ NADH + H+ + (2E)-Octenoyl-[acp] in the cytosol. Trans Oct-2-Enoyl-[Acp] Reductase (EC 1.3.1.9, 2.3.1.86), encoded by gva:HMPREF0424_1197.
- HMA ⇌ (2E)-Tetradecenoyl-[acp] + H2O in the cytosol. Fatty-Acid Synthase (EC 2.3.1.85, 2.3.1.86, 4.2.1.59), encoded by gva:HMPREF0424_1197.
- NAD + Myristoyl-ACP ⇌ NADH + 2 H+ + (2E)-Tetradecenoyl-[acp] in the cytosol. C-acyltransferase(decarboxylating, oxoacyl- and enoyl-reducing) (EC 1.3.1.9, 2.3.1.86), encoded by gva:HMPREF0424_1197.
- NAD + hexadecanoyl-acp ⇌ (2E)-Hexadecenoyl-[acp] + NADH + H+ in the cytosol. 2enoyl-acp reductase (c16:0) (EC 1.3.1.9, 2.3.1.86), encoded by gva:HMPREF0424_1197.
- 2 H+ + R-3-hydroxypalmitoyl-acyl-carrierprotein- ⇌ H2O + (2E)-Hexadecenoyl-[acp] in the cytosol. Fatty-Acid Synthase (EC 2.3.1.85, 2.3.1.86, 4.2.1.61), encoded by gva:HMPREF0424_1197.
- Hexanoyl-ACP + NAD ⇌ (2E)-Hexenoyl-[acp] + NADH + H+ in the cytosol. Trans Hex-2-Enoyl-[Acp]-Reductase (EC 1.3.1.9, 2.3.1.86), encoded by gva:HMPREF0424_1197.
- D-3-Hydroxyhexanoyl-[acp] ⇌ H2O + (2E)-Hexenoyl-[acp] in the cytosol. Fatty-Acid Synthase (EC 2.3.1.85, 2.3.1.86, 4.2.1.58), encoded by gva:HMPREF0424_1197.
- Butyryl-ACP + NAD ⇌ But-2-enoyl-[acyl-carrier protein] + NADH + 2 H+ in the cytosol. 2enoyl-acp reductase (c4:0) (EC 1.3.1.9, 2.3.1.86), encoded by gva:HMPREF0424_1197.
- (R)-3-Hydroxybutanoyl-[acyl-carrier protein] ⇌ H2O + But-2-enoyl-[acyl-carrier protein] in the cytosol. Crotonoyl-[Acyl-Carrier-Protein] Hydratase (EC 4.2.1.58), encoded by gva:HMPREF0424_1197.

Subsystem: Fatty acid biosynthesis